Coenzyme metabolism > chlorophyll metabolism > chlorophyll biosynthesis > protochlorophyllide oxidoreductase (POR) activities > light-dependent POR chaperone (CPP1)
Magnolia biondii, MapMan bin assignment (PLAZA 5.0)

Identifier: 7.13.1.4.2
Parent bin: Coenzyme metabolism > chlorophyll metabolism > chlorophyll biosynthesis > protochlorophyllide oxidoreductase (POR) activities

Genes assigned to this bin (1):
- MBI15_g18382_MAGBIO
